16S rRNA modification in Gemmata obscuriglobus DSM 5831

Genome GCF_003149495.1 (Planctomycetota); 8 of 16 orthologous groups present.

- RsmA, 16S rRNA A1518 and A1519 N6-dimethyltransferase RsmA/KsgA/DIM1 (COG0030; EC 2.1.1.182): C1280_RS22375 (WP_109571151.1, 310 aa)
  adenosine(1518)/adenosine(1519) in 16S rRNA + 4 S-adenosyl-L-methionine = N(6)-dimethyladenosine(1518)/N(6)-dimethyladenosine(1519) in 16S rRNA + 4 S-adenosyl-L-homocysteine + 4 H(+)
- RsmB, 16S rRNA C967 or C1407 C5-methylase, RsmB/RsmF family (COG0144; EC 2.1.1.176): C1280_RS34860 (WP_010048092.1, 465 aa)
  cytidine(967) in 16S rRNA + S-adenosyl-L-methionine = 5-methylcytidine(967) in 16S rRNA + S-adenosyl-L-homocysteine + H(+)
- RsmC, 16S rRNA G1207 or 23S rRNA G1835 methylase RsmC/RlmG (COG2813; EC 2.1.1.172;EC 2.1.1.174): C1280_RS37050 (WP_010046474.1, 348 aa)
  guanosine(1207) in 16S rRNA + S-adenosyl-L-methionine = N(2)-methylguanosine(1207) in 16S rRNA + S-adenosyl-L-homocysteine + H(+); guanosine(1835) in 23S rRNA + S-adenosyl-L-methionine = N(2)-methylguanosine(1835) in 23S rRNA + S-adenosyl-L-homocysteine + H(+)
- RsmD, 16S rRNA G966 N2-methylase RsmD (COG0742; EC 2.1.1.171): C1280_RS20930 (WP_162542165.1, 208 aa)
  guanosine(966) in 16S rRNA + S-adenosyl-L-methionine = N(2)-methylguanosine(966) in 16S rRNA + S-adenosyl-L-homocysteine + H(+)
- RsmE, 16S rRNA U1498 N3-methylase RsmE (COG1385; EC 2.1.1.193): C1280_RS12740 (WP_010042037.1, 237 aa)
  uridine(1498) in 16S rRNA + S-adenosyl-L-methionine = N(3)-methyluridine(1498) in 16S rRNA + S-adenosyl-L-homocysteine + H(+)
- RmsH, 16S rRNA C1402 N4-methylase RsmH (COG0275; EC 2.1.1.199): C1280_RS01500 (WP_010039601.1, 341 aa), C1280_RS33180 (WP_010044276.1, 293 aa)
  cytidine(1402) in 16S rRNA + S-adenosyl-L-methionine = N(4)-methylcytidine(1402) in 16S rRNA + S-adenosyl-L-homocysteine + H(+)
- RsuA, 16S rRNA U516 or 23S rRNA U2605 pseudouridylate synthase RsuA (COG1187; EC 5.4.99.19): C1280_RS18900 (WP_010039720.1, 271 aa)
  uridine(516) in 16S rRNA = pseudouridine(516) in 16S rRNA
- YbeY, 16S rRNA maturation RNase YbeY (COG0319): C1280_RS23860 (WP_010044171.1, 146 aa)
Not found in this genome: RsmG (COG0357), RsmI (COG0313), RimM (COG0806), IMP4 (COG2136), Nop10 (COG2260), Tsr3 (COG2042), GAR1 (COG3277), RlmE (COG0293)
